Acetyl-CoA biosynthesis in Pseudomonas pohangensis

Class: Metabolic intermediate biosynthesis. Proteins placed by automatic annotation (unreviewed entries).

Sub-pathway: acetyl-CoA from acetate
Step 1 of 2: acetate kinase (EC 2.7.2.1). Genes: ackA (SAMN05216296_2624, A0A1H2GYF7)
  acetate + ATP = acetyl phosphate + ADP [RHEA:11352]
Step 2 of 2: phosphate acetyltransferase (EC 2.3.1.8). Genes: SAMN05216296_2625 (A0A1H2GY91)
  acetyl-CoA + phosphate = acetyl phosphate + CoA [RHEA:19521]
